Pathway: Glycerophospholipid metabolism - Corynebacterium auriscanis
KEGG pathway caus00564
Organism: Corynebacterium auriscanis (Prokaryotes > Bacteria > Actinomycetota > Corynebacterium)
Genes are placed on KEGG's reference pathway by orthology. The organism may not use every step.
Only part of this genome's gene assignments is listed here.
Class: Metabolism > Lipid metabolism

Reactions:
* Phosphatidate => CDP-diacylglycerol. CTP + Phosphatidate <=> Diphosphate + CDP-diacylglycerol (R01799, EC 2.7.7.41). Catalysed by phosphatidate cytidylyltransferase: cdsA (CAURIC_06410).
* 1,2-Diacyl-sn-glycerol => Phosphatidate. ATP + 1,2-Diacyl-sn-glycerol <=> ADP + Phosphatidate (R02240, EC 2.7.1.107). Catalysed by diacylglycerol kinase (ATP): dagK (CAURIC_10435).
* sn-Glycero-3-phosphocholine => sn-Glycerol 3-phosphate + Choline. sn-Glycero-3-phosphocholine + H2O <=> Choline + sn-Glycerol 3-phosphate (R01030, EC 3.1.4.46). Catalysed by glycerophosphoryl diester phosphodiesterase: glpQ1 (CAURIC_00920).
* sn-Glycerol 3-phosphate <=> Glycerone phosphate. sn-Glycerol 3-phosphate + NAD+ <=> Glycerone phosphate + NADH + H+ (R00842, EC 1.1.1.94). Catalysed by glycerol-3-phosphate dehydrogenase (NAD(P)+): gpsA (CAURIC_06640).
* sn-Glycerol 3-phosphate <=> Glycerone phosphate. sn-Glycerol 3-phosphate + NADP+ <=> Glycerone phosphate + NADPH + H+ (R00844, EC 1.1.1.94). Catalysed by glycerol-3-phosphate dehydrogenase (NAD(P)+): gpsA.
* sn-Glycerol 3-phosphate <=> Glycerone phosphate. sn-Glycerol 3-phosphate + FAD <=> Glycerone phosphate + FADH2 (R00848, EC 1.1.5.3). Catalysed by glycerol-3-phosphate dehydrogenase: glpD (CAURIC_10445).
* sn-Glycero-3-phosphoethanolamine => Ethanolamine + sn-Glycerol 3-phosphate. sn-Glycero-3-phosphoethanolamine + H2O <=> Ethanolamine + sn-Glycerol 3-phosphate (R01470, EC 3.1.4.46). Catalysed by glycerophosphoryl diester phosphodiesterase: glpQ1.
* CDP-diacylglycerol => Phosphatidylglycerophosphate. CDP-diacylglycerol + sn-Glycerol 3-phosphate <=> CMP + Phosphatidylglycerophosphate (R01801, EC 2.7.8.5). Catalysed by CDP-diacylglycerol---glycerol-3-phosphate 3-phosphatidyltransferase: pgsA2 (CAURIC_06185).
* Phosphatidylglycerol => Cardiolipin. 2 Phosphatidylglycerol <=> Cardiolipin + Glycerol (R07390, EC 2.7.8.-). Catalysed by cardiolipin synthase A/B: cls (CAURIC_01790).
